Organism: Paracoccus hibiscisoli. Proteins placed by automatic annotation (unreviewed entries).

Other members. Genes: lspA (FA740_07760, A0A4U0QT58), lspA (FA740_06970, A0A4U0QU72), lspA (FA740_06995, A0A4U0QV86)

Pathway: lipoprotein biosynthesis (signal peptide cleavage) (protein modification) in Paracoccus hibiscisoli.
